Taurine and hypotaurine metabolism - Collimonas fungivorans
KEGG pathway cfu00430
Organism: Collimonas fungivorans (Prokaryotes > Bacteria > Betaproteobacteria > Collimonas)
Projected from a reference pathway through KEGG orthologs, so not all of it need apply to this organism.
Class: Metabolism > Metabolism of other amino acids

[Reactions]
L-Glutamate => 2-Oxoglutarate. L-Glutamate + NAD+ + H2O <=> 2-Oxoglutarate + Ammonia + NADH + H+ (R00243, EC 1.4.1.2). Catalysed by glutamate dehydrogenase: gdh2 (CFU_1999).
Taurine => 5-L-Glutamyl-taurine. (5-L-Glutamyl)-peptide + Taurine <=> Peptide + 5-L-Glutamyl-taurine (R01687, EC 2.3.2.2). Catalysed by gamma-glutamyltranspeptidase / glutathione hydrolase: ggt (CFU_0348), ggt2 (CFU_2169), ggtA (CFU_1727), ggt3 (CFU_3805).
